# Pentose phosphate pathway - Virgibacillus dokdonensis
KEGG pathway vpn00030
Organism: Virgibacillus dokdonensis (Prokaryotes > Bacteria > Bacilli > Virgibacillus)
The steps and any description are KEGG's general ones. This genome's genes are matched to them by orthology.
Class: Metabolism > Carbohydrate metabolism

Pentose phosphate pathway (Pentose phosphate cycle) (module M00004, complete in this genome)
Step 1: beta-D-Glucose 6-phosphate => D-Glucono-1,5-lactone 6-phosphate. beta-D-Glucose 6-phosphate + NADP+ <=> D-Glucono-1,5-lactone 6-phosphate + NADPH + H+ (R02736, EC 1.1.1.363, 1.1.1.49). Catalysed by glucose-6-phosphate 1-dehydrogenase: zwf (A21D_00905). Alternatively: beta-D-Glucose 6-phosphate + NAD+ <=> D-Glucono-1,5-lactone 6-phosphate + NADH + H+ (R10907, EC 1.1.1.363). Catalysed by glucose-6-phosphate 1-dehydrogenase: zwf.
Step 2: D-Glucono-1,5-lactone 6-phosphate => 6-Phospho-D-gluconate. D-Glucono-1,5-lactone 6-phosphate + H2O <=> 6-Phospho-D-gluconate (R02035, EC 3.1.1.31). Catalysed by 6-phosphogluconolactonase: pgl_1 (A21D_00553), pgl_2 (A21D_02495).
Step 3: 6-Phospho-D-gluconate => D-Ribulose 5-phosphate. 6-Phospho-D-gluconate + NADP+ <=> D-Ribulose 5-phosphate + CO2 + NADPH + H+ (R01528, EC 1.1.1.44). Catalysed by 6-phosphogluconate dehydrogenase: gndA_1 (A21D_00885), gndA_2 (A21D_01813). Alternatively: 6-Phospho-D-gluconate + NAD+ <=> D-Ribulose 5-phosphate + CO2 + NADH + H+ (R10221, EC 1.1.1.343). Catalysed by 6-phosphogluconate dehydrogenase: gndA_1, gndA_2.
Step 4: D-Ribulose 5-phosphate <=> D-Xylulose 5-phosphate (R01529, EC 5.1.3.1). Catalysed by ribulose-phosphate 3-epimerase: rpe (A21D_03694).
Step 5: From the product of step 3: D-Ribulose 5-phosphate <=> D-Ribose 5-phosphate. D-Ribose 5-phosphate <=> D-Ribulose 5-phosphate (R01056, EC 5.3.1.6). Catalysed by ribose 5-phosphate isomerase A: rpiA (A21D_01731); ribose 5-phosphate isomerase B: ywlF (A21D_00944).
Step 6: D-Ribose 5-phosphate + D-Xylulose 5-phosphate <=> Sedoheptulose 7-phosphate + D-Glyceraldehyde 3-phosphate. Sedoheptulose 7-phosphate + D-Glyceraldehyde 3-phosphate <=> D-Ribose 5-phosphate + D-Xylulose 5-phosphate (R01641, EC 2.2.1.1). Catalysed by transketolase: tkt_1 (A21D_03487), tkt_2 (A21D_03951).
Step 7: Sedoheptulose 7-phosphate + D-Glyceraldehyde 3-phosphate <=> D-Erythrose 4-phosphate + D-Fructose 6-phosphate (R08575, EC 2.2.1.2). Catalysed by transaldolase: tal_2 (A21D_00959).
Step 8: D-Erythrose 4-phosphate + D-Xylulose 5-phosphate <=> D-Fructose 6-phosphate + D-Glyceraldehyde 3-phosphate. D-Fructose 6-phosphate + D-Glyceraldehyde 3-phosphate <=> D-Erythrose 4-phosphate + D-Xylulose 5-phosphate (R01067, EC 2.2.1.1). Catalysed by transketolase: tkt_1, tkt_2.
Step 9: D-Fructose 6-phosphate <=> alpha-D-Glucose 6-phosphate. alpha-D-Glucose 6-phosphate <=> D-Fructose 6-phosphate (R13199, EC 5.3.1.9). Catalysed by glucose-6-phosphate isomerase: pgi (A21D_02855).
Step 10: alpha-D-Glucose 6-phosphate <=> beta-D-Glucose 6-phosphate (R02739, EC 5.3.1.9). Catalysed by glucose-6-phosphate isomerase: pgi.

Formaldehyde assimilation, ribulose monophosphate pathway (module M00345, partly present)
Step 1: D-Ribulose 5-phosphate + Formaldehyde <=> D-arabino-Hex-3-ulose 6-phosphate. Reaction R05338. No gene is listed for this step.
Step 2: D-arabino-Hex-3-ulose 6-phosphate <=> D-Fructose 6-phosphate (R05339, EC 5.3.1.27). Catalysed by 6-phospho-3-hexuloisomerase: hxlB (A21D_01729).
Step 3: D-Fructose 6-phosphate => D-Fructose 1,6-bisphosphate. ATP + D-Fructose 6-phosphate <=> ADP + D-Fructose 1,6-bisphosphate (R00756, EC 2.7.1.11). Catalysed by 6-phosphofructokinase 1: pfkA (A21D_02965).
Step 4: D-Fructose 1,6-bisphosphate <=> D-Glyceraldehyde 3-phosphate. D-Fructose 1,6-bisphosphate <=> Glycerone phosphate + D-Glyceraldehyde 3-phosphate (R01068, EC 4.1.2.13). Catalysed by fructose-bisphosphate aldolase, class I: fda (A21D_01610); fructose-bisphosphate aldolase, class II: fbaA_1 (A21D_00960), gatY_2 (A21D_01607), fbaA_2 (A21D_01925).

Further reactions
* 2-Dehydro-3-deoxy-6-phospho-D-gluconate <=> D-Glyceraldehyde 3-phosphate + Pyruvate (R05605, EC 4.1.2.14). Catalysed by 2-dehydro-3-deoxyphosphogluconate aldolase / (4S)-4-hydroxy-2-oxoglutarate aldolase: kdgA (A21D_01730).
* D-Ribose 5-phosphate <=> 5-Phospho-alpha-D-ribose 1-diphosphate. ATP + D-Ribose 5-phosphate <=> AMP + 5-Phospho-alpha-D-ribose 1-diphosphate (R01049, EC 2.7.6.1). Catalysed by ribose-phosphate pyrophosphokinase: prs (A21D_01377).
* 2-Dehydro-3-deoxy-D-gluconate => 2-Dehydro-3-deoxy-6-phospho-D-gluconate. ATP + 2-Dehydro-3-deoxy-D-gluconate <=> ADP + 2-Dehydro-3-deoxy-6-phospho-D-gluconate (R01541, EC 2.7.1.45). Catalysed by 2-dehydro-3-deoxygluconokinase: kdgK_1 (A21D_00557), kdgK_2 (A21D_01732).
* D-Fructose 1,6-bisphosphate => D-Fructose 6-phosphate. D-Fructose 1,6-bisphosphate + H2O <=> D-Fructose 6-phosphate + Orthophosphate (R00762, EC 3.1.3.11). Catalysed by fructose-1,6-bisphosphatase II: glpX (A21D_00957).
* alpha-D-Glucose 6-phosphate <=> beta-D-Fructose 6-phosphate (R02740, EC 5.3.1.9). Catalysed by glucose-6-phosphate isomerase: pgi.
* D-Gluconic acid => 6-Phospho-D-gluconate. ATP + D-Gluconic acid <=> ADP + 6-Phospho-D-gluconate (R01737, EC 2.7.1.12). Catalysed by gluconokinase: xylB (A21D_01812).
* D-Ribose <=> D-Ribose 5-phosphate. ATP + D-Ribose <=> ADP + D-Ribose 5-phosphate (R01051, EC 2.7.1.15). Catalysed by ribokinase: rbsK_1 (A21D_02173), rbsK_2 (A21D_02682).
* alpha-D-Ribose 1-phosphate <=> D-Ribose 5-phosphate (R01057, EC 5.4.2.2, 5.4.2.7). Catalysed by phosphoglucomutase: pgcA (A21D_01864); phosphopentomutase: deoB_1 (A21D_01898), deoB_2 (A21D_03315).
* 2-Deoxy-D-ribose 1-phosphate <=> 2-Deoxy-D-ribose 5-phosphate (R02749, EC 5.4.2.7). Catalysed by phosphopentomutase: deoB_1, deoB_2.
* 2-Deoxy-D-ribose 5-phosphate <=> D-Glyceraldehyde 3-phosphate. 2-Deoxy-D-ribose 5-phosphate <=> D-Glyceraldehyde 3-phosphate + Acetaldehyde (R01066, EC 4.1.2.4). Catalysed by deoxyribose-phosphate aldolase: deoC2 (A21D_03185).
* Deoxyribose <=> 2-Deoxy-D-ribose 5-phosphate. 2-Deoxy-D-ribose 5-phosphate + ADP <=> Deoxyribose + ATP (R02750, EC 2.7.1.15). Catalysed by ribokinase: rbsK_1, rbsK_2.

Modules complete in this genome
* Pentose phosphate pathway (Pentose phosphate cycle) (M00004)
* PRPP biosynthesis, ribose-5P => PRPP (M00005)
* Pentose phosphate pathway, oxidative phase, glucose-6P => ribulose-5P (M00006)
* Pentose phosphate pathway, non-oxidative phase, fructose-6P => ribose-5P (M00007)
